Clusters of the STRING functional association network
Organism: Corchorus olitorius

Mixed, incl. Protein of unknown function DUF620, and Purine nucleoside transmembrane transport: COLO4_17337, COLO4_17276, COLO4_15384, COLO4_12348, COLO4_05468
Mostly uncharacterized, incl. SAM domain (Sterile alpha motif), and Transcription factor IBH1-like, bHLH domain: COLO4_34589, COLO4_32648, COLO4_32035, COLO4_31699, COLO4_31698, COLO4_24146, COLO4_17274, COLO4_16569, COLO4_11971, COLO4_10575, COLO4_04677
Mixed, incl. SAM domain (Sterile alpha motif), and Protein of unknown function DUF1685: COLO4_32648, COLO4_31699, COLO4_24146, COLO4_16569, COLO4_11971, COLO4_04677
Mixed, incl. Protein of unknown function DUF1685, and Gibberellin regulated protein: COLO4_36490, COLO4_35672, COLO4_30654, COLO4_11410, COLO4_04366
Mixed, incl. Protein of unknown function DUF620, and Glutathione S-transferase, C-terminal domain: COLO4_35892, COLO4_32577, COLO4_24978, COLO4_22701, COLO4_13893
Mixed, incl. Transcription factor bHLH95-like, basic helix-loop-helix domain, and Glycosyl hydrolase family 9: COLO4_34390, COLO4_21369, COLO4_17719, COLO4_14959, COLO4_07012, COLO4_03803
Mixed, incl. Transcription factor IBH1-like, bHLH domain, and Uncharacterized protein At4g22758-like: COLO4_32036, COLO4_24287, COLO4_19291, COLO4_19139, COLO4_13430
Mixed, incl. Protein response to low sulfur, and Transmembrane protein DDB_G0292058-like: COLO4_37700, COLO4_33307, COLO4_29431, COLO4_18901, COLO4_14401, COLO4_09020
Mixed, incl. Syntaxin 6, N-terminal, and Domain of unknown function DUF641, plant: COLO4_34676, COLO4_20509, COLO4_17505, COLO4_11517, COLO4_05881
Mixed, incl. Protein BREVIS RADIX-like, and ENT domain: COLO4_34724, COLO4_32990, COLO4_30778, COLO4_12880, COLO4_12516
Mostly uncharacterized, incl. Lipase 3 N-terminal region, and Tubulin binding cofactor A: COLO4_33704, COLO4_28050, COLO4_25244, COLO4_21759, COLO4_21757, COLO4_18805, COLO4_16923, COLO4_15953, COLO4_15750, COLO4_13543, COLO4_10160
Mixed, incl. Tubulin binding cofactor A, and Ribonuclease III activity: COLO4_33704, COLO4_21757, COLO4_16923, COLO4_15953, COLO4_13543
Mostly uncharacterized, incl. Dyggve-Melchior-Clausen syndrome protein, and Cupin: COLO4_36987, COLO4_34436, COLO4_34155, COLO4_29054, COLO4_27347, COLO4_27132, COLO4_27104, COLO4_26286, COLO4_25954, COLO4_25730, COLO4_25243, COLO4_23073, COLO4_21093, COLO4_20592, COLO4_20402, COLO4_18856, COLO4_18627, COLO4_16785, COLO4_15960, COLO4_14386, COLO4_12687, COLO4_11786, COLO4_11788, COLO4_11606, COLO4_10918, COLO4_08587, COLO4_07586, COLO4_07186, COLO4_03468
Mostly uncharacterized, incl. Dyggve-Melchior-Clausen syndrome protein, and 11-S seed storage protein, plant: COLO4_34436, COLO4_34155, COLO4_27347, COLO4_27104, COLO4_26286, COLO4_25954, COLO4_25730, COLO4_25243, COLO4_21093, COLO4_20592, COLO4_20402, COLO4_18856, COLO4_18627, COLO4_16785, COLO4_15960, COLO4_14386, COLO4_12687, COLO4_11786, COLO4_11788, COLO4_10918, COLO4_08587, COLO4_07186
Mixed, incl. 11-S seed storage protein, plant, and F-box protein At5g50450/At1g67340-like: COLO4_27347, COLO4_27104, COLO4_25730, COLO4_25243, COLO4_20402, COLO4_16785, COLO4_15960, COLO4_11786, COLO4_11788, COLO4_10918, COLO4_07186
Mixed, incl. Dyggve-Melchior-Clausen syndrome protein, and Catalytic LigB subunit of aromatic ring-opening dioxygenase: COLO4_27104, COLO4_16785, COLO4_15960, COLO4_11786, COLO4_10918, COLO4_07186
Skp1 family, tetramerisation domain, and Found in Skp1 protein family: COLO4_31017, COLO4_24574, COLO4_14722, COLO4_08354, COLO4_06228
Mixed, incl. Gamma-glutamyl cyclotransferase, AIG2-like, and NmrA-like domain: COLO4_34155, COLO4_26286, COLO4_18856, COLO4_18627, COLO4_08587
Mixed, incl. Acyl-coenzyme A thioesterase 13, and Domain of unknown function DUF4005: COLO4_37286, COLO4_31701, COLO4_30524, COLO4_30449, COLO4_25294
Mixed, incl. Tyrosyl-DNA phosphodiesterase, and Protein EMSY-LIKE, plant: COLO4_37288, COLO4_28475, COLO4_27902, COLO4_21479, COLO4_20449, COLO4_18136, COLO4_10391, COLO4_08139, COLO4_06173, COLO4_04221
Mixed, incl. Tyrosyl-DNA phosphodiesterase, and Protein BREVIS RADIX-like: COLO4_37288, COLO4_27902, COLO4_21479, COLO4_18136, COLO4_08139
Mixed, incl. RING finger protein Unkempt-like, and At4g08330-like: COLO4_36312, COLO4_35178, COLO4_28167, COLO4_25742, COLO4_23526, COLO4_20903
Legume lectin, alpha chain, conserved site, and Xylanase inhibitor N-terminal: COLO4_26620, COLO4_26615, COLO4_26614, COLO4_17284, COLO4_11691
PADRE domain: COLO4_37909, COLO4_23247, COLO4_16580, COLO4_16218, COLO4_16099, COLO4_12271, COLO4_11161, COLO4_10817, COLO4_06524, COLO4_05000
Uncharacterized protein At1g76660-like, and PADRE domain: COLO4_37909, COLO4_23247, COLO4_16218, COLO4_10817, COLO4_05000
Mostly uncharacterized, incl. Protein of unknown function DUF3339, and LysM domain: COLO4_38543, COLO4_37567, COLO4_36745, COLO4_33541, COLO4_33174, COLO4_33145, COLO4_32991, COLO4_31762, COLO4_31398, COLO4_30303, COLO4_29798, COLO4_29778, COLO4_29373, COLO4_28279, COLO4_28294, COLO4_28147, COLO4_28151, COLO4_27541, COLO4_26795, COLO4_26106, COLO4_25519, COLO4_25171, COLO4_24447, COLO4_22483, COLO4_22196, COLO4_22177, COLO4_20426, COLO4_20427, COLO4_20352, COLO4_20108, COLO4_19885, COLO4_19881, COLO4_18290, COLO4_16459, COLO4_15018, COLO4_15015, COLO4_15016, COLO4_14848, COLO4_14855, COLO4_14242, COLO4_13885, COLO4_13365, COLO4_13270, COLO4_13271, COLO4_12635, COLO4_11894, COLO4_11281, COLO4_11163, COLO4_11181, COLO4_09517, COLO4_09522, COLO4_08330, COLO4_07792, COLO4_06026, COLO4_04822, COLO4_04732, COLO4_03681, COLO4_03540, COLO4_03378, COLO4_02740
Mostly uncharacterized, incl. Protein of unknown function DUF3339, and LysM domain: COLO4_38543, COLO4_37567, COLO4_36745, COLO4_33541, COLO4_33174, COLO4_33145, COLO4_32991, COLO4_31762, COLO4_31398, COLO4_30303, COLO4_28279, COLO4_28294, COLO4_28147, COLO4_28151, COLO4_27541, COLO4_26795, COLO4_26106, COLO4_25519, COLO4_25171, COLO4_24447, COLO4_22483, COLO4_22196, COLO4_22177, COLO4_20426, COLO4_20427, COLO4_20352, COLO4_20108, COLO4_19881, COLO4_18290, COLO4_16459, COLO4_15018, COLO4_15015, COLO4_15016, COLO4_14848, COLO4_14855, COLO4_14242, COLO4_13885, COLO4_13365, COLO4_13271, COLO4_12635, COLO4_11894, COLO4_11281, COLO4_11163, COLO4_11181, COLO4_09517, COLO4_09522, COLO4_08330, COLO4_07792, COLO4_06026, COLO4_04822, COLO4_04732, COLO4_03681, COLO4_03540, COLO4_03378
Mostly uncharacterized, incl. Protein of unknown function DUF3339, and Protein BIC: COLO4_38543, COLO4_37567, COLO4_36745, COLO4_33541, COLO4_33145, COLO4_32991, COLO4_31762, COLO4_31398, COLO4_30303, COLO4_28279, COLO4_28294, COLO4_28147, COLO4_28151, COLO4_27541, COLO4_26795, COLO4_26106, COLO4_25519, COLO4_25171, COLO4_24447, COLO4_22483, COLO4_22196, COLO4_22177, COLO4_20426, COLO4_20352, COLO4_20108, COLO4_19881, COLO4_18290, COLO4_16459, COLO4_15018, COLO4_15016, COLO4_14848, COLO4_14855, COLO4_14242, COLO4_13885, COLO4_13365, COLO4_13271, COLO4_11894, COLO4_11281, COLO4_11163, COLO4_11181, COLO4_09522, COLO4_08330, COLO4_07792, COLO4_06026, COLO4_04822, COLO4_04732, COLO4_03681, COLO4_03540, COLO4_03378
Mostly uncharacterized, incl. Protein of unknown function DUF3339, and Protein BIC: COLO4_38543, COLO4_37567, COLO4_36745, COLO4_33145, COLO4_32991, COLO4_31762, COLO4_30303, COLO4_28279, COLO4_28294, COLO4_28147, COLO4_28151, COLO4_27541, COLO4_26795, COLO4_26106, COLO4_25519, COLO4_25171, COLO4_24447, COLO4_22483, COLO4_22177, COLO4_20426, COLO4_20352, COLO4_20108, COLO4_19881, COLO4_18290, COLO4_16459, COLO4_15018, COLO4_15016, COLO4_14242, COLO4_13885, COLO4_13365, COLO4_13271, COLO4_11281, COLO4_11181, COLO4_09522, COLO4_08330, COLO4_07792, COLO4_06026, COLO4_04822, COLO4_04732, COLO4_03681, COLO4_03540, COLO4_03378
Mostly uncharacterized, incl. Protein of unknown function DUF3339, and Protein BIC: COLO4_38543, COLO4_37567, COLO4_36745, COLO4_32991, COLO4_31762, COLO4_30303, COLO4_28279, COLO4_28294, COLO4_28147, COLO4_27541, COLO4_26106, COLO4_25171, COLO4_24447, COLO4_22483, COLO4_22177, COLO4_20426, COLO4_20352, COLO4_20108, COLO4_19881, COLO4_18290, COLO4_16459, COLO4_15018, COLO4_15016, COLO4_14242, COLO4_13885, COLO4_13365, COLO4_13271, COLO4_11281, COLO4_11181, COLO4_09522, COLO4_07792, COLO4_04822, COLO4_04732, COLO4_03681, COLO4_03540, COLO4_03378
Mostly uncharacterized, incl. Protein of unknown function DUF3339, and Protein BIC: COLO4_38543, COLO4_37567, COLO4_31762, COLO4_30303, COLO4_28279, COLO4_28294, COLO4_28147, COLO4_27541, COLO4_26106, COLO4_25171, COLO4_24447, COLO4_22483, COLO4_22177, COLO4_20426, COLO4_20108, COLO4_19881, COLO4_18290, COLO4_16459, COLO4_15018, COLO4_15016, COLO4_14242, COLO4_13885, COLO4_13365, COLO4_13271, COLO4_11281, COLO4_11181, COLO4_07792, COLO4_04822, COLO4_03681, COLO4_03378
Mostly uncharacterized, incl. Protein of unknown function DUF3339, and Protein BIC: COLO4_37567, COLO4_31762, COLO4_28279, COLO4_26106, COLO4_25171, COLO4_24447, COLO4_22483, COLO4_22177, COLO4_20426, COLO4_19881, COLO4_15018, COLO4_14242, COLO4_13885, COLO4_13365, COLO4_13271, COLO4_11281, COLO4_03681
Mostly uncharacterized, incl. Mitochondrial double-strand break repair, and Protein of unknown function DUF3339: COLO4_37567, COLO4_31762, COLO4_28279, COLO4_26106, COLO4_24447, COLO4_22483, COLO4_22177, COLO4_20426, COLO4_13885, COLO4_13365, COLO4_11281, COLO4_03681
Mixed, incl. Mitochondrial double-strand break repair, and Sodium:proton antiporter activity: COLO4_37567, COLO4_28279, COLO4_24447, COLO4_22177, COLO4_11281
Mixed, incl. Protein BIC, and LysM domain: COLO4_25171, COLO4_19881, COLO4_15018, COLO4_14242, COLO4_13271
Mostly uncharacterized, incl. Protein of unknown function DUF3339, and mTERF: COLO4_38543, COLO4_30303, COLO4_28294, COLO4_28147, COLO4_18290, COLO4_16459, COLO4_15016, COLO4_11181, COLO4_07792, COLO4_04822, COLO4_03378
Mixed, incl. Protein of unknown function DUF3339, and ABC transporters in lipid homeostasis: COLO4_28147, COLO4_18290, COLO4_15016, COLO4_07792, COLO4_03378
Mixed, incl. Mitochondrial glycoprotein, and Protein of unknown function DUF3339: COLO4_33145, COLO4_28151, COLO4_26795, COLO4_25519, COLO4_08330, COLO4_06026
Mixed, incl. Transcription factor VOZ1/VOZ2, and VQ motif-containing protein 4/11/13/19/31/33: COLO4_33541, COLO4_31398, COLO4_22196, COLO4_14848, COLO4_11894
Mostly uncharacterized, incl. NusG-like, and Kelch motif: COLO4_34212, COLO4_31420, COLO4_28131, COLO4_24215, COLO4_22012, COLO4_18565, COLO4_16527, COLO4_14874, COLO4_14646, COLO4_11082, COLO4_00344
